Organism: Fragaria vesca. PlantSEED functional roles with their genes and reactions; genes were assigned by protein similarity to curated Arabidopsis enzymes.

1-aminocyclopropane-1-carboxylate synthase (EC 4.4.1.14)
  genes: mrna31839.1-v1.0-hybrid, mrna11392.1-v1.0-hybrid, mrna11391.1-v1.0-hybrid, mrna19023.1-v1.0-hybrid, mrna02640.1-v1.0-hybrid, mrna30630.1-v1.0-hybrid, mrna30682.1-v1.0-hybrid, mrna05580.1-v1.0-hybrid
  S-Adenosyl-L-methionine <=> H+ + 5-Methylthioadenosine + 1-Aminocyclopropane-1-carboxylate
5'-methylthioadenosine nucleosidase (EC 3.2.2.16)
  genes: mrna07372.1-v1.0-hybrid
  H2O + 5-Methylthioadenosine <=> Adenine + 5-Methylthio-D-ribose
5-methylthioribose kinase (EC 2.7.1.100)
  genes: mrna26251.1-v1.0-hybrid
  ATP + 5-Methylthio-D-ribose <=> ADP + H+ + methylthioribose-1-phosphate
Methylthioribose-1-phosphate isomerase (EC 5.3.1.23)
  genes: mrna17234.1-v1.0-hybrid, mrna12526.1-v1.0-hybrid
  methylthioribose-1-phosphate <=> methylthioribulose-1-phosphate
Methylthioribulose-1-phosphate dehydratase (EC 4.2.1.109)
  genes: mrna17098.1-v1.0-hybrid
  methylthioribulose-1-phosphate => H2O + 2,3-diketo5-methylthio-1-phosphopentane
2,3-diketo-5-methylthiopentyl-1-phosphate enolase-phosphatase (EC 3.1.3.77)
  genes: mrna17098.1-v1.0-hybrid
  2,3-diketo5-methylthio-1-phosphopentane <=> 2-Hydroxy-3-keto-5-methylthiopentenyl-1-phosphate
  H2O + 2-Hydroxy-3-keto-5-methylthiopentenyl-1-phosphate => Phosphate + 1,2-dihydroxy-3-keto-5-methylthiopentene
1,2-dihydroxy-3-keto-5-methylthiopentene dioxygenase (EC 1.13.11.54)
  genes: mrna28999.1-v1.0-hybrid
  O2 + 1,2-dihydroxy-3-keto-5-methylthiopentene => Formate + 2 H+ + 4-methylthio 2-oxobutyrate
Adenosylhomocysteinase (EC 3.3.1.1)
  genes: mrna06564.1-v1.0-hybrid
  H2O + S-Adenosyl-homocysteine <=> Homocysteine + Adenosine
Homocysteine S-methyltransferase (EC 2.1.1.10)
  genes: mrna03745.1-v1.0-hybrid, mrna29971.1-v1.0-hybrid
  S-Adenosyl-L-methionine + Homocysteine <=> S-Adenosyl-homocysteine + L-Methionine + H+
  Homocysteine + S-Methyl-L-methionine <=> 2 L-Methionine + H+
S-adenosylmethionine synthetase (EC 2.5.1.6)
  genes: mrna24556.1-v1.0-hybrid, mrna22927.1-v1.0-hybrid, mrna22974.1-v1.0-hybrid, mrna13617.1-v1.0-hybrid, mrna09668.1-v1.0-hybrid
  H2O + ATP + L-Methionine => Phosphate + PPi + S-Adenosyl-L-methionine
Homoserine kinase (EC 2.7.1.39)
  genes: mrna17335.1-v1.0-hybrid
  ATP + L-Homoserine <=> ADP + H+ + O-Phospho-L-homoserine
Cystathionine beta-lyase (EC 4.4.1.8)
  genes: mrna14479.1-v1.0-hybrid
  H2O + L-Cystathionine <=> NH3 + Pyruvate + Homocysteine
5-methyltetrahydropteroyltriglutamate--homocysteine methyltransferase (EC 2.1.1.14)
  genes: mrna07680.1-v1.0-hybrid, mrna08023.1-v1.0-hybrid, mrna14995.1-v1.0-hybrid
  Homocysteine + 5-Methyltetrahydropteroyltri-L-glutamate => L-Methionine + tetrahydropteroyl tri-L-glutamate
  Homocysteine + 5-Methyltetrahydrofolate => L-Methionine + Tetrahydrofolate
Methionine S-methyltransferase (EC 2.1.1.12)
  genes: mrna29111.1-v1.0-hybrid
  S-Adenosyl-L-methionine + L-Methionine <=> S-Adenosyl-homocysteine + S-Methyl-L-methionine
Cysteine synthase (EC 2.5.1.47)
  genes: mrna24251.1-v1.0-hybrid, mrna16471.1-v1.0-hybrid, mrna16470.1-v1.0-hybrid, mrna16474.1-v1.0-hybrid, mrna16483.1-v1.0-hybrid, mrna09775.1-v1.0-hybrid, mrna19274.1-v1.0-hybrid
  Acetyl-CoA + L-Serine + H2S <=> CoA + Acetate + L-Cysteine
Serine acetyltransferase (EC 2.3.1.30)
  genes: mrna11414.1-v1.0-hybrid, mrna23522.1-v1.0-hybrid
  Acetyl-CoA + L-Serine + H2S <=> CoA + Acetate + L-Cysteine

PlantSEED subsystem: Methionine and cysteine metabolism.
Class: Amino acids
MetaCyc pathways covered: S-adenosyl-L-methionine cycle II; S-methyl-L-methionine cycle; L-methionine biosynthesis II (plants); homocysteine and cysteine interconversion